Prephenate biosynthesis in Candidatus Enterovibrio altilux

Class: Metabolic intermediate biosynthesis. Proteins placed by automatic annotation (unreviewed entries).

Other members. Genes: BTN50_1840 (A0A291BB69)
